MELO3C022356 targets
Cucumis melo, PlantRegMap

Method: promoter scan with the factor's binding motif, no further support

Genes with the motif in their promoter (484):
MELO3C000010, MELO3C000027, MELO3C000046, MELO3C000171, MELO3C000300, MELO3C000568, MELO3C000683, MELO3C000877, MELO3C001211, MELO3C001365, MELO3C001915, MELO3C001926, MELO3C001989, MELO3C002030, MELO3C002178, MELO3C002341, MELO3C002346, MELO3C002407, MELO3C002553, MELO3C002648, MELO3C002655, MELO3C002668, MELO3C002691, MELO3C002713, MELO3C002715,
MELO3C002792, MELO3C002814, MELO3C002895, MELO3C002899, MELO3C003021, MELO3C003026, MELO3C003056, MELO3C003110, MELO3C003111, MELO3C003129, MELO3C003171, MELO3C003174, MELO3C003266, MELO3C003292, MELO3C003339, MELO3C003342, MELO3C003454, MELO3C003494, MELO3C003534, MELO3C003539, MELO3C003567, MELO3C003668, MELO3C003707, MELO3C003781, MELO3C003836,
MELO3C003843, MELO3C003929, MELO3C003975, MELO3C003999, MELO3C004051, MELO3C004085, MELO3C004103, MELO3C004111, MELO3C004112, MELO3C004135, MELO3C004176, MELO3C004195, MELO3C004379, MELO3C004392, MELO3C004422, MELO3C004604, MELO3C004628, MELO3C004837, MELO3C004858, MELO3C004929, MELO3C004994, MELO3C005147, MELO3C005183, MELO3C005237, MELO3C005238,
MELO3C005303, MELO3C005354, MELO3C005406, MELO3C005434, MELO3C005473, MELO3C005546, MELO3C005565, MELO3C005730, MELO3C005799, MELO3C005880, MELO3C005903, MELO3C005919, MELO3C005937, MELO3C005946, MELO3C006002, MELO3C006032, MELO3C006085, MELO3C006157, MELO3C006271, MELO3C006305, MELO3C006316, MELO3C006340, MELO3C006357, MELO3C006568, MELO3C006616,
MELO3C006763, MELO3C006767, MELO3C006934, MELO3C006939, MELO3C006940, MELO3C006959, MELO3C006964, MELO3C007036, MELO3C007204, MELO3C007207, MELO3C007372, MELO3C007400, MELO3C007440, MELO3C007568, MELO3C007675, MELO3C007741, MELO3C007796, MELO3C007897, MELO3C007899, MELO3C007941, MELO3C008011, MELO3C008144, MELO3C008165, MELO3C008295, MELO3C008308,
MELO3C008392, MELO3C008422, MELO3C008436, MELO3C008438, MELO3C008460, MELO3C008470, MELO3C008504, MELO3C008506, MELO3C008543, MELO3C008594, MELO3C008689, MELO3C008738, MELO3C008796, MELO3C008834, MELO3C008851, MELO3C008894, MELO3C008974, MELO3C008996, MELO3C009038, MELO3C009050, MELO3C009197, MELO3C009295, MELO3C009416, MELO3C009444, MELO3C009567,
MELO3C009607, MELO3C009608, MELO3C009652, MELO3C009768, MELO3C009771, MELO3C009912, MELO3C009953, MELO3C010021, MELO3C010034, MELO3C010081, MELO3C010103, MELO3C010341, MELO3C010360, MELO3C010397, MELO3C010579, MELO3C010701, MELO3C010766, MELO3C010807, MELO3C010916, MELO3C010953, MELO3C010970, MELO3C010971, MELO3C011020, MELO3C011101, MELO3C011197,
MELO3C011274, MELO3C011332, MELO3C011454, MELO3C011477, MELO3C011486, MELO3C011564, MELO3C011579, MELO3C011593, MELO3C011608, MELO3C011610, MELO3C011664, MELO3C011675, MELO3C011724, MELO3C011781, MELO3C011808, MELO3C011815, MELO3C011947, MELO3C011979, MELO3C012094, MELO3C012187, MELO3C012293, MELO3C012294, MELO3C012310, MELO3C012314, MELO3C012358,
MELO3C012394, MELO3C012454, MELO3C012524, MELO3C012546, MELO3C012566, MELO3C012627, MELO3C012641, MELO3C012666, MELO3C012740, MELO3C012745, MELO3C012783, MELO3C012820, MELO3C012829, MELO3C012830, MELO3C012885, MELO3C012899, MELO3C012972, MELO3C013090, MELO3C013093, MELO3C013120, MELO3C013175, MELO3C013183, MELO3C013196, MELO3C013251, MELO3C013291,
MELO3C013328, MELO3C013367, MELO3C013420, MELO3C013422, MELO3C013470, MELO3C013510, MELO3C013551, MELO3C013612, MELO3C013682, MELO3C013721, MELO3C013752, MELO3C013835, MELO3C013850, MELO3C013869, MELO3C014048, MELO3C014118, MELO3C014120, MELO3C014137, MELO3C014164, MELO3C014165, MELO3C014242, MELO3C014315, MELO3C014328, MELO3C014344, MELO3C014437,
MELO3C014591, MELO3C014605, MELO3C014655, MELO3C014714, MELO3C014731, MELO3C014820, MELO3C014833, MELO3C014838, MELO3C014888, MELO3C014977, MELO3C014978, MELO3C015003, MELO3C015014, MELO3C015022, MELO3C015207, MELO3C015374, MELO3C015574, MELO3C015694, MELO3C015702, MELO3C015732, MELO3C015761, MELO3C015813, MELO3C015867, MELO3C016042, MELO3C016072,
MELO3C016117, MELO3C016163, MELO3C016182, MELO3C016200, MELO3C016271, MELO3C016393, MELO3C016394, MELO3C016435, MELO3C016456, MELO3C016491, MELO3C016509, MELO3C016514, MELO3C016519, MELO3C016628, MELO3C016663, MELO3C016669, MELO3C016710, MELO3C016764, MELO3C016794, MELO3C016796, MELO3C016841, MELO3C016968, MELO3C016974, MELO3C016982, MELO3C017014,
MELO3C017033, MELO3C017121, MELO3C017153, MELO3C017169, MELO3C017185, MELO3C017230, MELO3C017254, MELO3C017299, MELO3C017300, MELO3C017353, MELO3C017421, MELO3C017471, MELO3C017472, MELO3C017524, MELO3C017593, MELO3C017608, MELO3C017708, MELO3C017715, MELO3C017815, MELO3C017846, MELO3C017854, MELO3C017989, MELO3C018060, MELO3C018067, MELO3C018121,
MELO3C018174, MELO3C018177, MELO3C018306, MELO3C018346, MELO3C018382, MELO3C018404, MELO3C018462, MELO3C018477, MELO3C018514, MELO3C018535, MELO3C018537, MELO3C018565, MELO3C018577, MELO3C018675, MELO3C018819, MELO3C018866, MELO3C018880, MELO3C018907, MELO3C019139, MELO3C019179, MELO3C019251, MELO3C019264, MELO3C019394, MELO3C019412, MELO3C019413,
MELO3C019447, MELO3C019522, MELO3C019608, MELO3C019708, MELO3C019768, MELO3C019803, MELO3C019828, MELO3C019889, MELO3C019907, MELO3C019930, MELO3C020071, MELO3C020116, MELO3C020291, MELO3C020316, MELO3C020386, MELO3C020418, MELO3C020461, MELO3C020469, MELO3C020531, MELO3C020538, MELO3C020585, MELO3C020586, MELO3C020630, MELO3C020719, MELO3C020734,
MELO3C020809, MELO3C020902, MELO3C020910, MELO3C020923, MELO3C020974, MELO3C021040, MELO3C021125, MELO3C021240, MELO3C021258, MELO3C021326, MELO3C021327, MELO3C021371, MELO3C021423, MELO3C021597, MELO3C021662, MELO3C021678, MELO3C021937, MELO3C022094, MELO3C022102, MELO3C022173, MELO3C022175, MELO3C022178, MELO3C022334, MELO3C022356, MELO3C022365,
MELO3C022375, MELO3C022475, MELO3C022487, MELO3C022547, MELO3C022581, MELO3C022654, MELO3C022729, MELO3C022812, MELO3C022862, MELO3C022880, MELO3C022902, MELO3C022906, MELO3C023062, MELO3C023083, MELO3C023127, MELO3C023143, MELO3C023145, MELO3C023148, MELO3C023264, MELO3C023321, MELO3C023388, MELO3C023481, MELO3C023561, MELO3C023610, MELO3C023620,
MELO3C023632, MELO3C023634, MELO3C023664, MELO3C023757, MELO3C023874, MELO3C023893, MELO3C023895, MELO3C024044, MELO3C024067, MELO3C024141, MELO3C024187, MELO3C024202, MELO3C024210, MELO3C024220, MELO3C024503, MELO3C024537, MELO3C024584, MELO3C024822, MELO3C024852, MELO3C024858, MELO3C024904, MELO3C025083, MELO3C025155, MELO3C025166, MELO3C025174,
MELO3C025235, MELO3C025257, MELO3C025514, MELO3C025547, MELO3C025612, MELO3C025643, MELO3C025696, MELO3C025740, MELO3C025822, MELO3C025823, MELO3C025958, MELO3C026019, MELO3C026067, MELO3C026234, MELO3C026324, MELO3C026329, MELO3C026348, MELO3C026349, MELO3C026420, MELO3C026426, MELO3C026664, MELO3C026691, MELO3C026727, MELO3C026729, MELO3C026736,
MELO3C026891, MELO3C026947, MELO3C027047, MELO3C027081, MELO3C027116, MELO3C027186, MELO3C027216, MELO3C027327, MELO3C027354
